Geraniol degradation in Bacillus massiliglaciei
Subsystem of 1816693.3 (emmamglass/ProbioticsAndWomensHealth), a genome-scale metabolic model of Bacillus massiliglaciei. It holds 4 reactions and 4 genes.
The model file names no subsystems; reactions are grouped by the subsystem or pathway that their identifiers have in BiGG, VMH, KEGG or MetaCyc, so a group may be only a fragment of its pathway.
Identifiers like pasa:BAOM_2062 are KEGG genes, often of other species, which seem to stand in for this genome's matching genes.

reaction | equation | compartment | EC | gene rule | PMID
rxn07884_c: 3-methylcrotonyl-CoA:acetyl-CoA C-acyltransferase | 5-Methyl-3-oxo-4-hexenoyl-CoA + CoA ⇌ Dimethylacryloyl-CoA + Acetyl-CoA | cytosol | 2.3.1.-, 2.3.1.16 | pasa:BAOM_2062 or pasa:BAOM_4517 | -
rxn07880_c: 7-methyl-3-oxo-6-octenoyl-CoA:acetyl-CoA C-acyltransferase | 7-Methyl-3-oxo-6-octenoyl-CoA + CoA ⇌ 5-Methylhex-4-enoyl-CoA + Acetyl-CoA | cytosol | 2.3.1.-, 2.3.1.16 | pasa:BAOM_2062 or pasa:BAOM_4517 | -
rxn07879_c: 3-Hydroxy-3-(4-Methylpent-3-En-1-Yl)Glutaryl-Coa Acetate-Lyase (7-Methyl-3-Oxooct-6-Enoyl-Coa-Forming) | 3-Hydroxy-3-(4-methylpent-3-en-1-yl)glutaryl-CoA ⇌ 7-Methyl-3-oxo-6-octenoyl-CoA + Acetate | cytosol | 4.1.3.26, 4.1.3.4 | pbut:DTO10_24590 | -
rxn07882_c: 3-hydroxy-5-methylhex-4-enoyl-CoA hydro-lyase | (2E)-5-Methylhexa-2,4-dienoyl-CoA + H2O ⇌ 3-Hydroxy-5-methylhex-4-enoyl-CoA | cytosol | 4.2.1.-, 4.2.1.17 | bae:BATR1942_02830 | -